A KEGG organism pathway
Organism: Cycloclasticus zancles (Prokaryotes > Bacteria > other Gammaproteobacteria > Cycloclasticus)
The steps and any description are KEGG's general ones. This genome's genes are matched to them by orthology.

Genes
* rps1 (CYCME_1906): 30S ribosomal protein S1 [K02945]
* rps2 (CYCME_1588): 30S ribosomal protein S2 [K02967]
* rps3 (CYCME_0751): 30S ribosomal protein S3 [K02982]
* rps4 (CYCME_0769): 30S ribosomal protein S4 [K02986]
* rps5 (CYCME_0762): 30S ribosomal protein S5 [K02988]
* rps6 (CYCME_1889): 30S ribosomal protein S6 [K02990]
* rps7 (CYCME_0741): 30S ribosomal protein S7 [K02992]
* rps8 (CYCME_0759): 30S ribosomal protein S8 [K02994]
* rps9 (CYCME_0468): 30S ribosomal protein S9 [K02996]
* rps10 (CYCME_0744): 30S ribosomal protein S10 [K02946]
* rps11 (CYCME_0768): 30S ribosomal protein S11 [K02948]
* rps12 (CYCME_0740): 30S ribosomal protein S12 [K02950]
* rps13 (CYCME_0767): 30S ribosomal protein S13 [K02952]
* rps14 (CYCME_0758): 30S ribosomal protein S14 [K02954]
* rps15 (CYCME_0883): 30S ribosomal protein S15P/S13E [K02956]
* rps16 (CYCME_1729): 30S ribosomal protein S16 [K02959]
* rps17 (CYCME_0754): 30S ribosomal protein S17 [K02961]
* rps18 (CYCME_1888): 30S ribosomal protein S18 [K02963]
* rps19 (CYCME_0749): 30S ribosomal protein S19 [K02965]
* rps20 (CYCME_2040): 30S ribosomal protein S20 [K02968]
* rps21p (CYCME_0099): 30S ribosomal protein S21 [K02970]
* rpl1 (CYCME_0735): 50S ribosomal protein L1 [K02863]
* rpl2 (CYCME_0748): 50S ribosomal protein L2 [K02886]
* rpl3 (CYCME_0745): 50S ribosomal protein L3 [K02906]
* rpl4 (CYCME_0746): 50S ribosomal protein L4 [K02926]
* rpl5 (CYCME_0757): 50S ribosomal protein L5 [K02931]
* rpl6 (CYCME_0760): 50S ribosomal protein L6P/L9E [K02933]
* rpl7 (CYCME_0737): 50S ribosomal protein L7/L12 [K02935]
* rpl9 (CYCME_1886): 50S ribosomal protein L9 [K02939]
* rpl10 (CYCME_0736): 50S ribosomal protein L10 [K02864]
* rpl11 (CYCME_0734): 50S ribosomal protein L11 [K02867]
* rpl13 (CYCME_0467): 50S ribosomal protein L13 [K02871]
* rpl14 (CYCME_0755): 50S ribosomal protein L14 [K02874]
* rpl15 (CYCME_0764): 50S ribosomal protein L15 [K02876]
* rpl16 (CYCME_0752): 50S ribosomal protein L16/L10E [K02878]
* rpl17 (CYCME_0771): 50S ribosomal protein L17 [K02879]
* rpl18 (CYCME_0761): 50S ribosomal protein L18 [K02881]
* rpl19 (CYCME_1726): 50S ribosomal protein L19 [K02884]
* rpl20 (CYCME_1815): 50S ribosomal protein L20 [K02887]
* rpl21 (CYCME_2044): 50S ribosomal protein L21 [K02888]
* rpl22 (CYCME_0750): 50S ribosomal protein L22 [K02890]
* rpl23 (CYCME_0747): 50S ribosomal protein L23 [K02892]
* rpl24 (CYCME_0756): 50S ribosomal protein L24 [K02895]
* rpl25 (CYCME_0725): 50S ribosomal protein L25 [K02897]
* rpl27 (CYCME_2043): 50S ribosomal protein L27 [K02899]
* rpl28 (CYCME_0525): 50S ribosomal protein L28 [K02902]
* rpl29 (CYCME_0753): 50S ribosomal protein L29 [K02904]
* rpl30 (CYCME_0763): 50S ribosomal protein L30/L7E [K02907]
* rpl31p (CYCME_0048): 50S ribosomal protein L31 [K02909]
* rpl32 (CYCME_1095): 50S ribosomal protein L32 [K02911]
* rpl33 (CYCME_0524): 50S ribosomal protein L33 [K02913]
* rpl34 (CYCME_2571): 50S ribosomal protein L34 [K02914]
* rpl35 (CYCME_1816): 50S ribosomal protein L35 [K02916]
* rpl36 (CYCME_0766): 50S ribosomal protein L36P [K02919]
* CYCME_2412: 16S ribosomal RNA [K01977]
* CYCME_2409: 23S ribosomal RNA [K01980]
* CYCME_2408: 5S ribosomal RNA [K01985]

Name of this pathway: Ribosome - Cycloclasticus zancles
KEGG pathway cza03010
Class: Genetic Information Processing > Translation
